# Biosynthesis of various alkaloids - Xanthomonas perforans
KEGG pathway xpe00996
Organism: Xanthomonas perforans (Prokaryotes > Bacteria > other Gammaproteobacteria > Xanthomonas)
Derived from the reference map by orthology, which does not show that the pathway is active here.
Class: Metabolism > Biosynthesis of other secondary metabolites

Reactions:
- Feruloyl-CoA => 4-Hydroxy-3-methoxyphenyl-beta-hydroxypropanoyl-CoA. Feruloyl-CoA + H2O <=> 4-Hydroxy-3-methoxyphenyl-beta-hydroxypropanoyl-CoA (R05772, EC 4.1.2.61). Catalysed by feruloyl-CoA hydratase/lyase: BJD13_12380.
- 4-Hydroxy-3-methoxyphenyl-beta-hydroxypropanoyl-CoA <=> 4-Hydroxy-3-methoxy-benzaldehyde + Acetyl-CoA (R05773, EC 4.1.2.61). Catalysed by feruloyl-CoA hydratase/lyase: BJD13_12380.
